A KEGG organism pathway
Organism: Pseudomonas solani Sm006 (Prokaryotes > Bacteria > other Gammaproteobacteria > Pseudomonas)
Genes are placed on KEGG's reference pathway by orthology. The organism may not use every step.

Reaction sequence 1 (genes listed for only part of it)
1. Sulfur-carrier protein => Adenylyl-[sulfur-carrier protein]. Reaction R07459. No gene is listed for this step.
2. Adenylyl-[sulfur-carrier protein] => Thiocarboxy-[sulfur-carrier protein]. [Enzyme]-S-sulfanylcysteine + Adenylyl-[sulfur-carrier protein] + Reduced acceptor <=> AMP + Thiocarboxy-[sulfur-carrier protein] + [Enzyme]-cysteine + Acceptor (R07461, EC 2.8.1.4). Catalysed by tRNA uracil 4-sulfurtransferase: thiI (PSm6_16460).
3. New starting compound: Glycine => Iminoglycine. Glycine + Oxygen <=> Iminoglycine + Hydrogen peroxide (R07463, EC 1.4.3.19). Catalysed by glycine oxidase: PSm6_31210.
4. 1-Deoxy-D-xylulose 5-phosphate + Iminoglycine + Thiocarboxy-[sulfur-carrier protein] => 2-[(2R,5Z)-2-Carboxy-4-methylthiazol-5(2H)-ylidene]ethyl phosphate. 1-Deoxy-D-xylulose 5-phosphate + Iminoglycine + Thiocarboxy-[sulfur-carrier protein] <=> 2-[(2R,5Z)-2-Carboxy-4-methylthiazol-5(2H)-ylidene]ethyl phosphate + Sulfur-carrier protein + 2 H2O (R10247, EC 2.8.1.10). Catalysed by thiazole synthase: thiG (PSm6_24130).
5. 2-[(2R,5Z)-2-Carboxy-4-methylthiazol-5(2H)-ylidene]ethyl phosphate => 2-(2-Carboxy-4-methylthiazol-5-yl)ethyl phosphate. Reaction R09977. No gene is listed for this step.
6. New starting compound: Aminoimidazole ribotide => 4-Amino-2-methyl-5-(phosphooxymethyl)pyrimidine. Aminoimidazole ribotide + S-Adenosyl-L-methionine <=> 4-Amino-2-methyl-5-(phosphooxymethyl)pyrimidine + 5'-Deoxyadenosine + L-Methionine + Formate + CO (R03472, EC 4.1.99.17). Catalysed by phosphomethylpyrimidine synthase: thiC (PSm6_14910).
7. 4-Amino-2-methyl-5-(phosphooxymethyl)pyrimidine => 4-Amino-5-hydroxymethyl-2-methylpyrimidine diphosphate. ATP + 4-Amino-2-methyl-5-(phosphooxymethyl)pyrimidine <=> ADP + 4-Amino-5-hydroxymethyl-2-methylpyrimidine diphosphate (R04509, EC 2.7.4.7). Catalysed by hydroxymethylpyrimidine/phosphomethylpyrimidine kinase: thiD (PSm6_29570).
8. 4-Amino-5-hydroxymethyl-2-methylpyrimidine diphosphate + 2-(2-Carboxy-4-methylthiazol-5-yl)ethyl phosphate => Thiamin monophosphate. 4-Amino-5-hydroxymethyl-2-methylpyrimidine diphosphate + 2-(2-Carboxy-4-methylthiazol-5-yl)ethyl phosphate <=> Thiamin monophosphate + Diphosphate + CO2 (R10712, EC 2.5.1.3). Catalysed by thiamine-phosphate pyrophosphorylase: thiE (PSm6_29560).
9. Thiamin monophosphate => Thiamin diphosphate. ATP + Thiamin monophosphate <=> ADP + Thiamin diphosphate (R00617, EC 2.7.4.16). Catalysed by thiamine-monophosphate kinase: thiL (PSm6_27860).

Reaction sequence 2 (genes listed for only part of it)
1. 5-(2-Hydroxyethyl)-4-methylthiazole => 4-Methyl-5-(2-phosphooxyethyl)thiazole. Reaction R04448. No gene is listed for this step.
2. New starting compound: 4-Amino-5-hydroxymethyl-2-methylpyrimidine => 4-Amino-2-methyl-5-(phosphooxymethyl)pyrimidine. ATP + 4-Amino-5-hydroxymethyl-2-methylpyrimidine <=> ADP + 4-Amino-2-methyl-5-(phosphooxymethyl)pyrimidine (R03471, EC 2.7.1.49). Catalysed by hydroxymethylpyrimidine/phosphomethylpyrimidine kinase: thiD.
3. 4-Amino-2-methyl-5-(phosphooxymethyl)pyrimidine => 4-Amino-5-hydroxymethyl-2-methylpyrimidine diphosphate. Reaction R04509 (thiD), as in step 7 of reaction sequence 1.
4. 4-Amino-5-hydroxymethyl-2-methylpyrimidine diphosphate + 4-Methyl-5-(2-phosphooxyethyl)thiazole => Thiamin monophosphate. 4-Amino-5-hydroxymethyl-2-methylpyrimidine diphosphate + 4-Methyl-5-(2-phosphooxyethyl)thiazole <=> Diphosphate + Thiamin monophosphate (R03223, EC 2.5.1.3). Catalysed by thiamine-phosphate pyrophosphorylase: thiE.

Further reactions
  Thiamin monophosphate => Thiamine. Thiamin monophosphate + H2O <=> Thiamine + Orthophosphate (R02135, EC 3.1.3.100). Catalysed by ribosome biogenesis GTPase / thiamine phosphate phosphatase: rsgA (PSm6_14680).
  Thiamin diphosphate => Thiamin monophosphate. Thiamin diphosphate + H2O <=> Thiamin monophosphate + Orthophosphate (R00615, EC 3.6.1.-). Catalysed by ribosome biogenesis GTPase / thiamine phosphate phosphatase: rsgA.
  Thiamin diphosphate => Thiamin triphosphate. Thiamin diphosphate + ADP <=> Thiamin triphosphate + AMP (R11319, EC 2.7.4.3). Catalysed by adenylate kinase: adk (PSm6_07880).
  D-Glyceraldehyde 3-phosphate + Pyruvate => 1-Deoxy-D-xylulose 5-phosphate. Pyruvate + D-Glyceraldehyde 3-phosphate <=> 1-Deoxy-D-xylulose 5-phosphate + CO2 (R05636, EC 2.2.1.7). Catalysed by 1-deoxy-D-xylulose-5-phosphate synthase: dxs (PSm6_28050).
  [Enzyme]-cysteine + L-Cysteine => [Enzyme]-S-sulfanylcysteine. [Enzyme]-cysteine + L-Cysteine <=> [Enzyme]-S-sulfanylcysteine + L-Alanine (R07460, EC 2.8.1.7). Catalysed by cysteine desulfurase: iscS (PSm6_09350).

This pathway is Thiamine metabolism - Pseudomonas solani Sm006.
KEGG pathway psoa00730
Class: Metabolism > Metabolism of cofactors and vitamins
